One subsystem of AGORA2 Acidovorax caeni R 24608, a genome-scale metabolic model of Acidovorax caeni R 24608, version 2.01: 248 reactions.

1. meso-2,6-Diaminoheptanedioate diffusion extracellular to periplasm
   meso-2,6-Diaminoheptanedioate [extracellular space] <-> meso-2,6-Diaminoheptanedioate [periplasm]

2. meso-2,6-Diaminoheptanedioate transport via proton symport, reversible, periplasmatic
   meso-2,6-Diaminoheptanedioate [periplasm] + H+ [periplasm] <-> meso-2,6-Diaminoheptanedioate [cytosol] + H+ [cytosol]

3. 2-Hydroxyphenylacetate diffusion extracellular to periplasm
   2-Hydroxyphenylacetate [extracellular space] <-> 2-Hydroxyphenylacetate [periplasm]

4. 2-Hydroxyphenylacetate transport in via proton symport reversible, periplasmatic
   2-Hydroxyphenylacetate [periplasm] + H+ [periplasm] <-> 2-Hydroxyphenylacetate [cytosol] + H+ [cytosol]

5. N-acetyl-D-glucosamine diffusion extracellular to periplasm
   N-acetyl-D-glucosamine [extracellular space] <-> N-acetyl-D-glucosamine [periplasm]

6. N-Acetyl-D-glucosamine transport via PEP:Pyr PTS, periplasmatic
   N-acetyl-D-glucosamine [periplasm] + Phosphoenolpyruvate [cytosol] -> N-acetyl-D-glucosamine 6-phosphate(2-) [cytosol] + Pyruvate [cytosol]

7. Transport of Pyruvate Reversible via Proton Symport, periplasmatic
   H+ [periplasm] + Pyruvate [periplasm] <-> H+ [cytosol] + Pyruvate [cytosol]

8. acetate diffusion extracellular to periplasm
   Acetate [extracellular space] <-> Acetate [periplasm]

9. acetate transporter, periplasmatic
   Acetate [periplasm] <-> Acetate [cytosol]

10. Adenosylcobalamin diffusion extracellular to periplasm
   Adenosylcobalamin [extracellular space] <-> Adenosylcobalamin [periplasm]

11. Adenosylcobalamin transport via ABC system, periplasmatic
   Adenosylcobalamin [periplasm] + ATP [cytosol] + H2O [cytosol] -> Adenosylcobalamin [cytosol] + ADP [cytosol] + H+ [cytosol] + phosphate [cytosol]

12. 2-Oxoglutarate diffusion extracellular to periplasm
   2-Oxoglutarate [extracellular space] <-> 2-Oxoglutarate [periplasm]

13. 2-oxoglutarate reversible transport via symport, periplasmatic
   2-Oxoglutarate [periplasm] + H+ [periplasm] <-> 2-Oxoglutarate [cytosol] + H+ [cytosol]

14. L-alanyl-L-aspartate diffusion extracellular to periplasm
   L-alanyl-L-aspartate [extracellular space] <-> L-alanyl-L-aspartate [periplasm]

15. L-alanyl-L-aspartate transport via ABC system, periplasmatic
   L-alanyl-L-aspartate [periplasm] + ATP [cytosol] + H2O [cytosol] -> ADP [cytosol] + L-alanyl-L-aspartate [cytosol] + H+ [cytosol] + phosphate [cytosol]

16. L-alanyl-L-glutamine diffusion extracellular to periplasm
   L-alanyl-L-glutamine [extracellular space] <-> L-alanyl-L-glutamine [periplasm]

17. L-alanyl-L-glutamine transport via ABC system, periplasmatic
   L-alanyl-L-glutamine [periplasm] + ATP [cytosol] + H2O [cytosol] -> ADP [cytosol] + L-alanyl-L-glutamine [cytosol] + H+ [cytosol] + phosphate [cytosol]

18. L-alanyl-L-glutamate diffusion extracellular to periplasm
   L-alanyl-L-glutamate [extracellular space] <-> L-alanyl-L-glutamate [periplasm]

19. L-alanyl-L-glutamate transport via ABC system, periplasmatic
   L-alanyl-L-glutamate [periplasm] + ATP [cytosol] + H2O [cytosol] -> ADP [cytosol] + L-alanyl-L-glutamate [cytosol] + H+ [cytosol] + phosphate [cytosol]

20. L-alanylglycine diffusion extracellular to periplasm
   L-alanylglycine [extracellular space] <-> L-alanylglycine [periplasm]

21. L-alanylglycine transport via ABC system, periplasmatic
   L-alanylglycine [periplasm] + ATP [cytosol] + H2O [cytosol] -> ADP [cytosol] + L-alanylglycine [cytosol] + H+ [cytosol] + phosphate [cytosol]

22. L-alanyl-L-histidine diffusion extracellular to periplasm
   L-alanyl-L-histidine [extracellular space] <-> L-alanyl-L-histidine [periplasm]

23. L-alanyl-L-histidine transport via ABC system, periplasmatic
   L-alanyl-L-histidine [periplasm] + ATP [cytosol] + H2O [cytosol] -> ADP [cytosol] + L-alanyl-L-histidine [cytosol] + H+ [cytosol] + phosphate [cytosol]

24. L-alanyl-L-leucine diffusion extracellular to periplasm
   L-alanyl-L-leucine [extracellular space] <-> L-alanyl-L-leucine [periplasm]

25. L-alanyl-L-leucine transport via ABC system, periplasmatic
   L-alanyl-L-leucine [periplasm] + ATP [cytosol] + H2O [cytosol] -> ADP [cytosol] + L-alanyl-L-leucine [cytosol] + H+ [cytosol] + phosphate [cytosol]

26. L-alanyl-L-threonine diffusion extracellular to periplasm
   L-alanyl-L-threonine [extracellular space] <-> L-alanyl-L-threonine [periplasm]

27. L-alanyl-L-threonine transport via ABC system, periplasmatic
   L-alanyl-L-threonine [periplasm] + ATP [cytosol] + H2O [cytosol] -> ADP [cytosol] + L-alanyl-L-threonine [cytosol] + H+ [cytosol] + phosphate [cytosol]

28. D-alanine diffusion extracellular to periplasm
   D-alanine [extracellular space] <-> D-alanine [periplasm]

29. D-Alanine Transport via Proton Symport, periplasmatic
   D-alanine [periplasm] + H+ [periplasm] <-> D-alanine [cytosol] + H+ [cytosol]

30. L-alanine diffusion extracellular to periplasm
   L-alanine [extracellular space] <-> L-alanine [periplasm]

31. L-Alanine Reversible Transport via Proton Symport, periplasmatic
   L-alanine [periplasm] + H+ [periplasm] <-> L-alanine [cytosol] + H+ [cytosol]

32. Arbutin diffusion extracellular to periplasm
   Arbutin [extracellular space] <-> Arbutin [periplasm]

33. arbutin transport via PEP:Pyr PTS, periplasmatic
   Arbutin [periplasm] + Phosphoenolpyruvate [cytosol] -> Arbutin 6-phosphate [cytosol] + Pyruvate [cytosol]

34. L-asparagine diffusion extracellular to periplasm
   L-asparagine [extracellular space] <-> L-asparagine [periplasm]

35. L-asparagine reversible transport via proton symport, periplasmatic
   L-asparagine [periplasm] + H+ [periplasm] <-> L-asparagine [cytosol] + H+ [cytosol]

36. L-aspartate diffusion extracellular to periplasm
   L-aspartate [extracellular space] <-> L-aspartate [periplasm]

37. L-aspartate transport via ABC system, periplasmatic, EC 3.6.3.21
   L-aspartate [periplasm] + ATP [cytosol] + H2O [cytosol] -> ADP [cytosol] + L-aspartate [cytosol] + H+ [cytosol] + phosphate [cytosol]

38. L-aspartate reversible transport via proton symport, periplasmatic
   L-aspartate [periplasm] + H+ [periplasm] <-> L-aspartate [cytosol] + H+ [cytosol]

39. Biotin diffusion extracellular to periplasm
   Biotin [extracellular space] <-> Biotin [periplasm]

40. Biotin transport via ABC system, periplasmatic
   ATP [cytosol] + Biotin [periplasm] + H2O [cytosol] -> ADP [cytosol] + Biotin [cytosol] + H+ [cytosol] + phosphate [cytosol]

41. butanesulfonate diffusion extracellular to periplasm
   butanesulfonate [extracellular space] <-> butanesulfonate [periplasm]

42. butanesulfonate transport via ABC system, periplasmatic
   ATP [cytosol] + butanesulfonate [periplasm] + H2O [cytosol] -> ADP [cytosol] + butanesulfonate [cytosol] + H+ [cytosol] + phosphate [cytosol]

43. Benzamide transport via proton symport, periplasm
   Benzamide [periplasm] + H+ [periplasm] <-> Benzamide [cytosol] + H+ [cytosol]

44. beta-glucuronidase reaction product export Benzoate, periplasmatic
   benzoate [cytosol] -> benzoate [periplasm]

45. benzoate diffusion extracellular to periplasm
   benzoate [extracellular space] <-> benzoate [periplasm]

46. calcium(2+) diffusion extracellular to periplasm, EC 3.6.3.8
   calcium(2+) [extracellular space] <-> calcium(2+) [periplasm]

47. Calcium transport via proton antiport, irreversible, periplasmatic
   calcium(2+) [periplasm] + H+ [cytosol] -> calcium(2+) [cytosol] + H+ [periplasm]

48. Cob(I)alamin diffusion extracellular to periplasm
   Cob(I)alamin [extracellular space] <-> Cob(I)alamin [periplasm]

49. Cob(1)alamin transport via ABC system, periplasmatic, EC 3.6.3.33
   ATP [cytosol] + Cob(I)alamin [periplasm] + H2O [cytosol] -> ADP [cytosol] + Cob(I)alamin [cytosol] + H+ [cytosol] + phosphate [cytosol]

50. Cob(II)alamin diffusion extracellular to periplasm
   Cob(II)alamin [extracellular space] <-> Cob(II)alamin [periplasm]

51. Cob(II)alamin transport via ABC system, periplasmatic
   ATP [cytosol] + Cob(II)alamin [periplasm] + H2O [cytosol] -> ADP [cytosol] + Cob(II)alamin [cytosol] + H+ [cytosol] + phosphate [cytosol]

52. cadmium transport out via ABC system, periplasmatic
   ATP [cytosol] + Cadmium [cytosol] + H2O [cytosol] -> ADP [cytosol] + Cadmium [periplasm] + H+ [cytosol] + phosphate [cytosol]

53. Cadmium diffusion extracellular to periplasm
   Cadmium [extracellular space] <-> Cadmium [periplasm]

54. L-cysteinylglycine diffusion extracellular to periplasm
   L-cysteinylglycine [extracellular space] <-> L-cysteinylglycine [periplasm]

55. L-cysteinylglycine transport via ABC system, periplasmatic
   ATP [cytosol] + L-cysteinylglycine [periplasm] + H2O [cytosol] -> ADP [cytosol] + L-cysteinylglycine [cytosol] + H+ [cytosol] + phosphate [cytosol]

56. Citrate diffusion extracellular to periplasm
   Citrate [extracellular space] <-> Citrate [periplasm]

57. iron (III) dicitrate transport via ABC system, periplasmatic
   ATP [cytosol] + 2 Citrate [periplasm] + Fe3+ [periplasm] + H2O [cytosol] -> ADP [cytosol] + 2 Citrate [cytosol] + Fe3+ [cytosol] + H+ [cytosol] + phosphate [cytosol]

58. Chloride diffusion extracellular to periplasm
   Chloride [extracellular space] <-> Chloride [periplasm]

59. Major Facilitator(MFS) TCDB:2.A.1.14.6, periplasmatic
   Chloride [periplasm] <-> Chloride [cytosol]

60. carbon dioxide diffusion extracellular to periplasm
   CO2 [extracellular space] <-> CO2 [periplasm]

61. CO2 Transporter via Diffusion, periplasmatic
   CO2 [periplasm] <-> CO2 [cytosol]

62. Co2+ diffusion extracellular to periplasm
   Co2+ [extracellular space] <-> Co2+ [periplasm]

63. cobalt transport in/out via permease (no H+), periplasmatic
   Co2+ [cytosol] <-> Co2+ [periplasm]

64. Cu2+ diffusion extracellular to periplasm
   Cu2+ [extracellular space] <-> Cu2+ [periplasm]

65. Copper transport via ABC system, periplasmatic
   ATP [cytosol] + Cu2+ [periplasm] + H2O [cytosol] -> ADP [cytosol] + Cu2+ [cytosol] + H+ [cytosol] + phosphate [cytosol]

66. Copper export via ATPase, periplasmatic
   ATP [cytosol] + Cu2+ [cytosol] + H2O [cytosol] -> ADP [cytosol] + Cu2+ [periplasm] + H+ [cytosol] + phosphate [cytosol]

67. ethanesulfonate diffusion extracellular to periplasm
   ethanesulfonate [extracellular space] <-> ethanesulfonate [periplasm]

68. ethanesulfonate transport via ABC system, periplasmatic
   ATP [cytosol] + ethanesulfonate [periplasm] + H2O [cytosol] -> ADP [cytosol] + ethanesulfonate [cytosol] + H+ [cytosol] + phosphate [cytosol]

69. Fe2+ diffusion extracellular to periplasm
   Fe2+ [extracellular space] <-> Fe2+ [periplasm]

70. iron (II) transport via ABC system, periplasmatic
   ATP [cytosol] + Fe2+ [periplasm] + H2O [cytosol] -> ADP [cytosol] + Fe2+ [cytosol] + H+ [cytosol] + phosphate [cytosol]

71. Fe3+ diffusion extracellular to periplasm
   Fe3+ [extracellular space] <-> Fe3+ [periplasm]

72. iron (III) transport via ABC system, periplasmatic, EC 3.6.3.30
   ATP [cytosol] + Fe3+ [periplasm] + H2O [cytosol] -> ADP [cytosol] + Fe3+ [cytosol] + H+ [cytosol] + phosphate [cytosol]

73. D-Fructose diffusion extracellular to periplasm
   D-Fructose [extracellular space] <-> D-Fructose [periplasm]

74. D-fructose transport via PEP:Pyr PTS, periplasmatic
   D-Fructose [periplasm] + Phosphoenolpyruvate [cytosol] -> D-Fructose 1-phosphate [cytosol] + Pyruvate [cytosol]

75. Fumarate diffusion extracellular to periplasm
   Fumarate [extracellular space] <-> Fumarate [periplasm]

76. fumarate reversible transport via symport, periplasmatic
   Fumarate [periplasm] + H+ [periplasm] <-> Fumarate [cytosol] + H+ [cytosol]

77. galactitol diffusion extracellular to periplasm
   galactitol [extracellular space] <-> galactitol [periplasm]

78. Galactitol transport via PEP:Pyr PTS, periplasmatic
   galactitol [periplasm] + Phosphoenolpyruvate [cytosol] -> Galactitol 1-phosphate [cytosol] + Pyruvate [cytosol]

79. D-Glucosamine diffusion extracellular to periplasm
   D-Glucosamine [extracellular space] <-> D-Glucosamine [periplasm]

80. D-glucosamine transport via PEP:Pyr PTS, periplasmatic
   D-Glucosamine [periplasm] + Phosphoenolpyruvate [cytosol] -> D-Glucosamine 6-phosphate [cytosol] + Pyruvate [cytosol]

81. glycolaldehyde diffusion extracellular to periplasm
   glycolaldehyde [extracellular space] <-> glycolaldehyde [periplasm]

82. Glycoaldehydye reversible transport, periplasmatic
   glycolaldehyde [periplasm] <-> glycolaldehyde [cytosol]

83. D-glucose diffusion extracellular to periplasm
   D-glucose [extracellular space] <-> D-glucose [periplasm]

84. D-glucose transport via ABC system, periplasmatic, EC 3.6.3.17
   ATP [cytosol] + D-glucose [periplasm] + H2O [cytosol] -> ADP [cytosol] + D-glucose [cytosol] + H+ [cytosol] + phosphate [cytosol]

85. D-glucose transport via PEP:Pyr PTS, periplasmatic
   D-glucose [periplasm] + Phosphoenolpyruvate [cytosol] -> D-Glucose 6-phosphate [cytosol] + Pyruvate [cytosol]

86. L-glutamate diffusion extracellular to periplasm
   L-glutamate [extracellular space] <-> L-glutamate [periplasm]

87. L-glutamate transport via ABC system, periplasmatic, EC 3.6.3.21
   ATP [cytosol] + L-glutamate [periplasm] + H2O [cytosol] -> ADP [cytosol] + L-glutamate [cytosol] + H+ [cytosol] + phosphate [cytosol]

88. L-glutamate transport via proton symport, reversible, periplasmatic
   L-glutamate [periplasm] + H+ [periplasm] <-> L-glutamate [cytosol] + H+ [cytosol]

89. Glycyl-L-asparagine diffusion extracellular to periplasm
   Glycyl-L-asparagine [extracellular space] <-> Glycyl-L-asparagine [periplasm]

90. Glycyl-L-asparagine transport via ABC system, periplasmatic
   ATP [cytosol] + Glycyl-L-asparagine [periplasm] + H2O [cytosol] -> ADP [cytosol] + Glycyl-L-asparagine [cytosol] + H+ [cytosol] + phosphate [cytosol]

91. Glycyl-L-aspartate diffusion extracellular to periplasm
   Glycyl-L-aspartate [extracellular space] <-> Glycyl-L-aspartate [periplasm]

92. Glycyl-L-aspartate transport via ABC system, periplasmatic
   ATP [cytosol] + Glycyl-L-aspartate [periplasm] + H2O [cytosol] -> ADP [cytosol] + Glycyl-L-aspartate [cytosol] + H+ [cytosol] + phosphate [cytosol]

93. glycine betaine diffusion extracellular to periplasm
   glycine betaine [extracellular space] <-> glycine betaine [periplasm]

94. Glycine betaine transport via ABC system, periplasmatic
   ATP [cytosol] + glycine betaine [periplasm] + H2O [cytosol] -> ADP [cytosol] + glycine betaine [cytosol] + H+ [cytosol] + phosphate [cytosol]

95. Glycerol 3-phosphate diffusion extracellular to periplasm
   Glycerol 3-phosphate [extracellular space] <-> Glycerol 3-phosphate [periplasm]

96. sn-Glycerol 3-phosphate transport via ABC system, periplasmatic, EC 3.6.3.20
   ATP [cytosol] + Glycerol 3-phosphate [periplasm] + H2O [cytosol] -> ADP [cytosol] + Glycerol 3-phosphate [cytosol] + H+ [cytosol] + phosphate [cytosol]

97. Gly-Cys diffusion extracellular to periplasm
   Gly-Cys [extracellular space] <-> Gly-Cys [periplasm]

98. Gly-Cys ABC transporter, periplasmatic
   ATP [cytosol] + Gly-Cys [periplasm] + H2O [cytosol] -> ADP [cytosol] + Gly-Cys [cytosol] + H+ [cytosol] + phosphate [cytosol]

99. Glycerol diffusion extracellular to periplasm
   Glycerol [extracellular space] <-> Glycerol [periplasm]

100. Glycerol Transport via Channel, periplasmatic
   Glycerol [cytosol] <-> Glycerol [periplasm]

101. Glycyl-L-glutamine diffusion extracellular to periplasm
   Glycyl-L-glutamine [extracellular space] <-> Glycyl-L-glutamine [periplasm]

102. Glycyl-L-glutamine transport via ABC system, periplasmatic
   ATP [cytosol] + Glycyl-L-glutamine [periplasm] + H2O [cytosol] -> ADP [cytosol] + Glycyl-L-glutamine [cytosol] + H+ [cytosol] + phosphate [cytosol]

103. Glycyl-L-glutamate diffusion extracellular to periplasm
   Glycyl-L-glutamate [extracellular space] <-> Glycyl-L-glutamate [periplasm]

104. Glycyl-L-glutamate transport via ABC system, periplasmatic
   ATP [cytosol] + Glycyl-L-glutamate [periplasm] + H2O [cytosol] -> ADP [cytosol] + Glycyl-L-glutamate [cytosol] + H+ [cytosol] + phosphate [cytosol]

105. glycogen, structure 2 (glycogenin-1,6-{7[1,4-Glc], 4[1,4-Glc]}) diffusion extracellular to periplasm
   glycogen, structure 2 (glycogenin-1,6-{7[1,4-Glc], 4[1,4-Glc]}) [extracellular space] <-> glycogen, structure 2 (glycogenin-1,6-{7[1,4-Glc], 4[1,4-Glc]}) [periplasm]

106. glycogen, structure 4 (glycogenin-1,6-{2[1,4-Glc], [1,4-Glc]}) diffusion extracellular to periplasm
   glycogen, structure 4 (glycogenin-1,6-{2[1,4-Glc], [1,4-Glc]}) [extracellular space] <-> glycogen, structure 4 (glycogenin-1,6-{2[1,4-Glc], [1,4-Glc]}) [periplasm]

107. glycogen, structure 5 (glycogenin-2[1,4-Glc]) diffusion extracellular to periplasm
   glycogen, structure 5 (glycogenin-2[1,4-Glc]) [extracellular space] <-> glycogen, structure 5 (glycogenin-2[1,4-Glc]) [periplasm]

108. Glycylleucine diffusion extracellular to periplasm
   Glycylleucine [extracellular space] <-> Glycylleucine [periplasm]

109. Transport of Glycylleucine by the Apical Pept1 Amino Acid Transporters, periplasmatic
   Glycylleucine [periplasm] + H+ [periplasm] -> Glycylleucine [cytosol] + H+ [cytosol]

110. Glycyl-L-methionine diffusion extracellular to periplasm
   Glycyl-L-methionine [extracellular space] <-> Glycyl-L-methionine [periplasm]

111. Glycyl-L-methionine transport via ABC system, periplasmatic
   ATP [cytosol] + Glycyl-L-methionine [periplasm] + H2O [cytosol] -> ADP [cytosol] + Glycyl-L-methionine [cytosol] + H+ [cytosol] + phosphate [cytosol]

112. Glycylphenylalanine diffusion extracellular to periplasm
   Glycylphenylalanine [extracellular space] <-> Glycylphenylalanine [periplasm]

113. Glycyl-L-phenylalanine transport via ABC system, periplasmatic
   ATP [cytosol] + Glycylphenylalanine [periplasm] + H2O [cytosol] -> ADP [cytosol] + Glycylphenylalanine [cytosol] + H+ [cytosol] + phosphate [cytosol]

114. Glycylproline diffusion extracellular to periplasm
   Glycylproline [extracellular space] <-> Glycylproline [periplasm]

115. Glycyl-L-proline transport via ABC system, periplasmatic
   ATP [cytosol] + Glycylproline [periplasm] + H2O [cytosol] -> ADP [cytosol] + Glycylproline [cytosol] + H+ [cytosol] + phosphate [cytosol]

116. Glycyl-L-tyrosine diffusion extracellular to periplasm
   Glycyl-L-tyrosine [extracellular space] <-> Glycyl-L-tyrosine [periplasm]

117. Glycyl-L-tyrosine transport via ABC system, periplasmatic
   ATP [cytosol] + Glycyl-L-tyrosine [periplasm] + H2O [cytosol] -> ADP [cytosol] + Glycyl-L-tyrosine [cytosol] + H+ [cytosol] + phosphate [cytosol]

118. Glycine diffusion extracellular to periplasm
   Glycine [extracellular space] <-> Glycine [periplasm]

119. Glycine Reversible Transport via Proton Symport, periplasmatic
   Glycine [periplasm] + H+ [periplasm] <-> Glycine [cytosol] + H+ [cytosol]

120. Water diffusion extracellular to periplasm
   H2O [extracellular space] <-> H2O [periplasm]

121. H2O Transport via Diffusion, periplasmatic
   H2O [periplasm] <-> H2O [cytosol]

122. hexanesulfonate diffusion extracellular to periplasm
   hexanesulfonate [extracellular space] <-> hexanesulfonate [periplasm]

123. hexanesulfonate transport via ABC system, periplasmatic
   ATP [cytosol] + H2O [cytosol] + hexanesulfonate [periplasm] -> ADP [cytosol] + H+ [cytosol] + hexanesulfonate [cytosol] + phosphate [cytosol]

124. Mercury (Hg+2) ABC transporter, periplasmatic
   ATP [cytosol] + H2O [cytosol] + Hg2+ [cytosol] -> ADP [cytosol] + H+ [cytosol] + Hg2+ [periplasm] + phosphate [cytosol]

125. Hg2+ diffusion extracellular to periplasm
   Hg2+ [extracellular space] <-> Hg2+ [periplasm]

126. L-histidine diffusion extracellular to periplasm
   L-histidine [extracellular space] <-> L-histidine [periplasm]

127. L-histidine transport via ABC system, periplasmatic, EC 3.6.3.21
   ATP [cytosol] + H2O [cytosol] + L-histidine [periplasm] -> ADP [cytosol] + H+ [cytosol] + L-histidine [cytosol] + phosphate [cytosol]

128. proton diffusion extracellular to periplasm
   H+ [extracellular space] <-> H+ [periplasm]

129. L-isoleucine diffusion extracellular to periplasm
   L-isoleucine [extracellular space] <-> L-isoleucine [periplasm]

130. L-isoleucine transport via ABC system, periplasmatic
   ATP [cytosol] + H2O [cytosol] + L-isoleucine [periplasm] -> ADP [cytosol] + H+ [cytosol] + L-isoleucine [cytosol] + phosphate [cytosol]

131. Indole diffusion extracellular to periplasm
   Indole [extracellular space] <-> Indole [periplasm]

132. Indole transport via proton symport, reversible, periplasmatic
   H+ [periplasm] + Indole [periplasm] <-> H+ [cytosol] + Indole [cytosol]

133. Isethionic acid diffusion extracellular to periplasm
   Isethionic acid [extracellular space] <-> Isethionic acid [periplasm]

134. isethionate transport via ABC system, periplasmatic
   ATP [cytosol] + H2O [cytosol] + Isethionic acid [periplasm] -> ADP [cytosol] + H+ [cytosol] + Isethionic acid [cytosol] + phosphate [cytosol]

135. potassium diffusion extracellular to periplasm
   potassium [extracellular space] <-> potassium [periplasm]

136. potassium transport via uniport reversible (facilitated diffusion), periplasmatic
   potassium [periplasm] <-> potassium [cytosol]

137. potassium proton antiporter irreversible, periplasmatic
   H+ [periplasm] + potassium [cytosol] -> H+ [cytosol] + potassium [periplasm]

138. ZN2t4, periplasmatic
   H+ [periplasm] + potassium [periplasm] + Zinc [cytosol] <-> H+ [cytosol] + potassium [cytosol] + Zinc [periplasm]

139. Zinc diffusion extracellular to periplasm
   Zinc [extracellular space] <-> Zinc [periplasm]

140. D-lactate diffusion extracellular to periplasm
   D-lactate [extracellular space] <-> D-lactate [periplasm]

141. D-Lactate Transport via Proton Symport, periplasmatic
   H+ [periplasm] + D-lactate [periplasm] <-> H+ [cytosol] + D-lactate [cytosol]

142. L-lactate diffusion extracellular to periplasm
   L-lactate [extracellular space] <-> L-lactate [periplasm]

143. L-Lactate Reversible Transport via Proton Symport, periplasmatic
   H+ [periplasm] + L-lactate [periplasm] <-> H+ [cytosol] + L-lactate [cytosol]

144. L-cysteate(1-) diffusion extracellular to periplasm
   L-cysteate(1-) [extracellular space] <-> L-cysteate(1-) [periplasm]

145. L-cysteate transport via ABC system, periplasmatic
   L-cysteate(1-) [periplasm] + ATP [cytosol] + H2O [cytosol] -> L-cysteate(1-) [cytosol] + ADP [cytosol] + H+ [cytosol] + phosphate [cytosol]

146. L-leucine diffusion extracellular to periplasm
   L-leucine [extracellular space] <-> L-leucine [periplasm]

147. L-leucine transport via ABC system, periplasmatic
   ATP [cytosol] + H2O [cytosol] + L-leucine [periplasm] -> ADP [cytosol] + H+ [cytosol] + L-leucine [cytosol] + phosphate [cytosol]

148. L-leucine reversible transport via proton symport, periplasmatic
   H+ [periplasm] + L-leucine [periplasm] <-> H+ [cytosol] + L-leucine [cytosol]

149. L-lysine diffusion extracellular to periplasm
   L-lysine [extracellular space] <-> L-lysine [periplasm]

150. L-lysine transport via ABC system, periplasmatic, EC 3.6.3.21
   ATP [cytosol] + H2O [cytosol] + L-lysine [periplasm] -> ADP [cytosol] + H+ [cytosol] + L-lysine [cytosol] + phosphate [cytosol]

151. L-lysine reversible transport via proton symport, periplasmatic
   H+ [periplasm] + L-lysine [periplasm] <-> H+ [cytosol] + L-lysine [cytosol]

152. L-lysine transport out via proton antiport (cytoplasm to extracellular), periplasmatic
   H+ [periplasm] + L-lysine [cytosol] -> H+ [cytosol] + L-lysine [periplasm]

153. Maltose diffusion extracellular to periplasm
   Maltose [extracellular space] <-> Maltose [periplasm]

154. maltose transport via ABC system, periplasmatic, EC 3.6.3.19
   ATP [cytosol] + H2O [cytosol] + Maltose [periplasm] -> ADP [cytosol] + H+ [cytosol] + Maltose [cytosol] + phosphate [cytosol]

155. maltose transport via PEP:Pyr PTS, periplasmatic
   Maltose [periplasm] + Phosphoenolpyruvate [cytosol] -> Maltose 6-phosphate [cytosol] + Pyruvate [cytosol]

156. (S)-malate(2-) diffusion extracellular to periplasm
   L-malate [extracellular space] <-> L-malate [periplasm]

157. na1[c]/malate symporter, periplasmatic
   L-malate [periplasm] + Sodium [periplasm] <-> L-malate [cytosol] + Sodium [cytosol]

158. L-malate reversible transport via proton symport, periplasmatic
   H+ [periplasm] + L-malate [periplasm] <-> H+ [cytosol] + L-malate [cytosol]

159. D-Mannose diffusion extracellular to periplasm
   D-Mannose [extracellular space] <-> D-Mannose [periplasm]

160. D-mannose transport via PEP:Pyr PTS, periplasmatic
   D-Mannose [periplasm] + Phosphoenolpyruvate [cytosol] -> D-Mannose 6-phosphate [cytosol] + Pyruvate [cytosol]

161. L-methionyl-L-alanine diffusion extracellular to periplasm
   L-methionyl-L-alanine [extracellular space] <-> L-methionyl-L-alanine [periplasm]

162. L-methionyl-L-alanine transport via ABC system, periplasmatic
   ATP [cytosol] + H2O [cytosol] + L-methionyl-L-alanine [periplasm] -> ADP [cytosol] + H+ [cytosol] + L-methionyl-L-alanine [cytosol] + phosphate [cytosol]

163. L-methionine-R-sulfoxide diffusion extracellular to periplasm
   L-methionine-R-sulfoxide [extracellular space] <-> L-methionine-R-sulfoxide [periplasm]

164. L-methionine R-oxide transport via ABC system, periplasmatic
   ATP [cytosol] + H2O [cytosol] + L-methionine-R-sulfoxide [periplasm] -> ADP [cytosol] + H+ [cytosol] + L-methionine-R-sulfoxide [cytosol] + phosphate [cytosol]

165. L-Methionine Sulfoxide diffusion extracellular to periplasm
   L-Methionine Sulfoxide [extracellular space] <-> L-Methionine Sulfoxide [periplasm]

166. L-methionine S-oxide transport via ABC system, periplasmatic
   ATP [cytosol] + H2O [cytosol] + L-Methionine Sulfoxide [periplasm] -> ADP [cytosol] + H+ [cytosol] + L-Methionine Sulfoxide [cytosol] + phosphate [cytosol]

167. D-Methionine diffusion extracellular to periplasm
   D-Methionine [extracellular space] <-> D-Methionine [periplasm]

168. D-methionine transport via ABC system, periplasmatic
   ATP [cytosol] + H2O [cytosol] + D-Methionine [periplasm] -> ADP [cytosol] + H+ [cytosol] + D-Methionine [cytosol] + phosphate [cytosol]

169. L-methionine diffusion extracellular to periplasm
   L-methionine [extracellular space] <-> L-methionine [periplasm]

170. L-methionine transport via ABC system, periplasmatic
   ATP [cytosol] + H2O [cytosol] + L-methionine [periplasm] -> ADP [cytosol] + H+ [cytosol] + L-methionine [cytosol] + phosphate [cytosol]

171. magnesium diffusion extracellular to periplasm
   magnesium [extracellular space] <-> magnesium [periplasm]

172. magnesium transport via ABC system, periplasmatic
   ATP [cytosol] + H2O [cytosol] + magnesium [periplasm] -> ADP [cytosol] + H+ [cytosol] + magnesium [cytosol] + phosphate [cytosol]

173. magnesium transport in/out via permease (no H+), periplasmatic
   magnesium [cytosol] <-> magnesium [periplasm]

174. Mn2+ diffusion extracellular to periplasm
   Mn2+ [extracellular space] <-> Mn2+ [periplasm]

175. manganese transport in via proton symport, periplasmatic
   H+ [periplasm] + Mn2+ [periplasm] -> H+ [cytosol] + Mn2+ [cytosol]

176. D-Mannitol diffusion extracellular to periplasm
   D-Mannitol [extracellular space] <-> D-Mannitol [periplasm]

177. mannitol transport via PEP:Pyr PTS, periplasmatic
   D-Mannitol [periplasm] + Phosphoenolpyruvate [cytosol] -> D-Mannitol 1-phosphate [cytosol] + Pyruvate [cytosol]

178. 3-(n-Morpholino)Propanesulfonic Acid diffusion extracellular to periplasm
   3-(n-Morpholino)Propanesulfonic Acid [extracellular space] <-> 3-(n-Morpholino)Propanesulfonic Acid [periplasm]

179. MOPS transport via ABC system, periplasmatic
   ATP [cytosol] + H2O [cytosol] + 3-(n-Morpholino)Propanesulfonic Acid [periplasm] -> ADP [cytosol] + H+ [cytosol] + 3-(n-Morpholino)Propanesulfonic Acid [cytosol] + phosphate [cytosol]

180. Menaquinone 7 diffusion extracellular to periplasm
   Menaquinone 7 [extracellular space] <-> Menaquinone 7 [periplasm]

181. Menaquinone secretion (menaquinone 7), periplasmatic
   Menaquinone 7 [periplasm] -> Menaquinone 7 [cytosol]

182. methanesulfonate diffusion extracellular to periplasm
   methanesulfonate [extracellular space] <-> methanesulfonate [periplasm]

183. methanesulfonate transport via ABC system (periplasm), periplasmatic
   ATP [cytosol] + H2O [cytosol] + methanesulfonate [periplasm] -> ADP [cytosol] + H+ [cytosol] + methanesulfonate [cytosol] + phosphate [cytosol]

184. Sodium diffusion extracellular to periplasm
   Sodium [extracellular space] <-> Sodium [periplasm]

185. Transport of Ammonium ion, periplasmatic
   Ammonium [periplasm] <-> Ammonium [cytosol]

186. Ammonium diffusion extracellular to periplasm
   Ammonium [extracellular space] <-> Ammonium [periplasm]

187. Nitrate diffusion extracellular to periplasm
   Nitrate [extracellular space] <-> Nitrate [periplasm]

188. nitrate transport via ABC system, periplasmatic, EC 3.6.3.26
   ATP [cytosol] + H2O [cytosol] + Nitrate [periplasm] -> ADP [cytosol] + H+ [cytosol] + Nitrate [cytosol] + phosphate [cytosol]

189. O2 transport in via diffusion, periplasmatic
   O2 [periplasm] -> O2 [cytosol]

190. O2 diffusion extracellular to periplasm
   O2 [extracellular space] <-> O2 [periplasm]

191. Ornithine diffusion extracellular to periplasm
   Ornithine [extracellular space] <-> Ornithine [periplasm]

192. ornithine transport via ABC system, periplasmatic, EC 3.6.3.21
   ATP [cytosol] + H2O [cytosol] + Ornithine [periplasm] -> ADP [cytosol] + H+ [cytosol] + Ornithine [cytosol] + phosphate [cytosol]

193. Oxalate secretion by diffusion, periplasmatic
   oxalate(2-) [cytosol] -> oxalate(2-) [periplasm]

194. oxalate(2-) diffusion extracellular to periplasm
   oxalate(2-) [extracellular space] <-> oxalate(2-) [periplasm]

195. Lead diffusion extracellular to periplasm
   Lead [extracellular space] <-> Lead [periplasm]

196. Lead (Pb+2) ABC transporter, periplasmatic
   ATP [cytosol] + H2O [cytosol] + Lead [cytosol] -> ADP [cytosol] + H+ [cytosol] + Lead [periplasm] + phosphate [cytosol]

197. Protoheme diffusion extracellular to periplasm
   Protoheme [extracellular space] <-> Protoheme [periplasm]

198. Heme transport via ABC system, periplasmatic
   ATP [cytosol] + H2O [cytosol] + Protoheme [periplasm] -> ADP [cytosol] + H+ [cytosol] + Protoheme [cytosol] + phosphate [cytosol]

199. L-phenylalanine diffusion extracellular to periplasm
   L-phenylalanine [extracellular space] <-> L-phenylalanine [periplasm]

200. L-phenylalanine reversible transport via proton symport, periplasmatic
   H+ [periplasm] + L-phenylalanine [periplasm] <-> H+ [cytosol] + L-phenylalanine [cytosol]

201. phosphate transport via ABC system, periplasmatic
   ATP [cytosol] + H2O [cytosol] + phosphate [periplasm] -> ADP [cytosol] + H+ [cytosol] + 2 phosphate [cytosol]

202. PIt6b irreversible, periplasmatic
   H+ [periplasm] + phosphate [periplasm] -> H+ [cytosol] + phosphate [cytosol]

203. PIt7ir, periplasmatic
   3 Sodium [periplasm] + phosphate [periplasm] -> 3 Sodium [cytosol] + phosphate [cytosol]

204. hydrogenphosphate diffusion extracellular to periplasm
   phosphate [extracellular space] <-> phosphate [periplasm]

205. Propionate transport via proton symport reversible, periplasmatic
   H+ [cytosol] + Propionate [cytosol] <-> H+ [periplasm] + Propionate [periplasm]

206. propionate diffusion extracellular to periplasm
   Propionate [extracellular space] <-> Propionate [periplasm]

207. Diphosphate export via proton symport, periplasmatic
   H+ [cytosol] + Diphosphate [cytosol] -> H+ [periplasm] + Diphosphate [periplasm]

208. Diphosphate diffusion extracellular to periplasm
   Diphosphate [extracellular space] <-> Diphosphate [periplasm]

209. L-proline diffusion extracellular to periplasm
   L-proline [extracellular space] <-> L-proline [periplasm]

210. L-proline transport via ABC system, periplasmatic
   ATP [cytosol] + H2O [cytosol] + L-proline [periplasm] -> ADP [cytosol] + H+ [cytosol] + phosphate [cytosol] + L-proline [cytosol]

211. L-Proline Reversible Transport via Proton Symport, periplasmatic
   H+ [periplasm] + L-proline [periplasm] <-> H+ [cytosol] + L-proline [cytosol]

212. pyruvate diffusion extracellular to periplasm
   Pyruvate [extracellular space] <-> Pyruvate [periplasm]

213. Salicin diffusion extracellular to periplasm
   Salicin [extracellular space] <-> Salicin [periplasm]

214. salicin transport via PEP:Pyr PTS, periplasmatic
   Phosphoenolpyruvate [cytosol] + Salicin [periplasm] -> Pyruvate [cytosol] + Salicin 6-phosphate [cytosol]

215. D-glucitol diffusion extracellular to periplasm
   D-glucitol [extracellular space] <-> D-glucitol [periplasm]

216. D sorbitol transport via PEPPyr PTS, periplasmatic
   Phosphoenolpyruvate [cytosol] + D-glucitol [periplasm] -> Pyruvate [cytosol] + D-Sorbitol 6-phosphate [cytosol]

217. D-serine diffusion extracellular to periplasm
   D-serine [extracellular space] <-> D-serine [periplasm]

218. d_Serine transport via proton symport, periplasmatic
   H+ [periplasm] + D-serine [periplasm] <-> H+ [cytosol] + D-serine [cytosol]

219. L-serine diffusion extracellular to periplasm
   L-serine [extracellular space] <-> L-serine [periplasm]

220. L-serine reversible transport via proton symport, periplasmatic
   H+ [periplasm] + L-serine [periplasm] <-> H+ [cytosol] + L-serine [cytosol]

221. sulfate diffusion extracellular to periplasm
   sulfate [extracellular space] <-> sulfate [periplasm]

222. sulfate transport in via proton symport, periplasmatic
   H+ [periplasm] + sulfate [periplasm] <-> H+ [cytosol] + sulfate [cytosol]

223. sulfate transport via ABC system, periplasmatic, EC 3.6.3.25
   ATP [cytosol] + H2O [cytosol] + sulfate [periplasm] -> ADP [cytosol] + H+ [cytosol] + phosphate [cytosol] + sulfate [cytosol]

224. Spermidine diffusion extracellular to periplasm
   Spermidine [extracellular space] <-> Spermidine [periplasm]

225. spermidine transport via ABC system, periplasmatic, EC 3.6.3.31
   ATP [cytosol] + H2O [cytosol] + Spermidine [periplasm] -> ADP [cytosol] + H+ [cytosol] + phosphate [cytosol] + Spermidine [cytosol]

226. Succinate diffusion extracellular to periplasm
   Succinate [extracellular space] <-> Succinate [periplasm]

227. succinate transport via proton symport, periplasmatic
   H+ [periplasm] + Succinate [periplasm] <-> H+ [cytosol] + Succinate [cytosol]

228. Sucrose diffusion extracellular to periplasm
   Sucrose [extracellular space] <-> Sucrose [periplasm]

229. sucrose transport via PEP:Pyr PTS, periplasmatic
   Phosphoenolpyruvate [cytosol] + Sucrose [periplasm] -> Pyruvate [cytosol] + Sucrose 6-phosphate [cytosol]

230. sulfoacetate diffusion extracellular to periplasm
   sulfoacetate [extracellular space] <-> sulfoacetate [periplasm]

231. sulfoacetate transport via ABC system, periplasmatic
   ATP [cytosol] + H2O [cytosol] + sulfoacetate [periplasm] -> ADP [cytosol] + H+ [cytosol] + phosphate [cytosol] + sulfoacetate [cytosol]

232. Taurine diffusion extracellular to periplasm
   Taurine [extracellular space] <-> Taurine [periplasm]

233. taurine transport via ABC system, periplasmatic, EC 3.6.3.36
   ATP [cytosol] + H2O [cytosol] + Taurine [periplasm] -> ADP [cytosol] + H+ [cytosol] + phosphate [cytosol] + Taurine [cytosol]

234. L-threonine diffusion extracellular to periplasm
   L-threonine [extracellular space] <-> L-threonine [periplasm]

235. L-threonine reversible transport via proton symport, periplasmatic
   H+ [periplasm] + L-threonine [periplasm] <-> H+ [cytosol] + L-threonine [cytosol]

236. Trehalose diffusion extracellular to periplasm
   Trehalose [extracellular space] <-> Trehalose [periplasm]

237. trehalose transport via PEP:Pyr PTS, periplasmatic, EC 2.7.1.69
   Phosphoenolpyruvate [cytosol] + Trehalose [periplasm] -> Pyruvate [cytosol] + alpha,alpha-Trehalose 6-phosphate [cytosol]

238. L-tryptophan diffusion extracellular to periplasm
   L-tryptophan [extracellular space] <-> L-tryptophan [periplasm]

239. L-tryptophan reversible transport via proton symport, periplasmatic
   H+ [periplasm] + L-tryptophan [periplasm] <-> H+ [cytosol] + L-tryptophan [cytosol]

240. thiosulfate(2-) diffusion extracellular to periplasm
   thiosulfate(2-) [extracellular space] <-> thiosulfate(2-) [periplasm]

241. thiosulfate transport via ABC system, periplasmatic, EC 3.6.3.25
   ATP [cytosol] + H2O [cytosol] + thiosulfate(2-) [periplasm] -> ADP [cytosol] + H+ [cytosol] + phosphate [cytosol] + thiosulfate(2-) [cytosol]

242. Tyr-194 of apo-glycogenin protein (primer for glycogen synthesis) diffusion extracellular to periplasm
   Tyr-194 of apo-glycogenin protein (primer for glycogen synthesis) [extracellular space] <-> Tyr-194 of apo-glycogenin protein (primer for glycogen synthesis) [periplasm]

243. L-tyrosine diffusion extracellular to periplasm
   L-tyrosine [extracellular space] <-> L-tyrosine [periplasm]

244. L-tyrosine reversible transport via proton symport, periplasmatic
   H+ [periplasm] + L-tyrosine [periplasm] <-> H+ [cytosol] + L-tyrosine [cytosol]

245. uracil diffusion extracellular to periplasm
   uracil [extracellular space] <-> uracil [periplasm]

246. uracil transport in via proton symport reversible, periplasmatic
   H+ [periplasm] + uracil [periplasm] <-> H+ [cytosol] + uracil [cytosol]

247. L-valine diffusion extracellular to periplasm
   L-valine [extracellular space] <-> L-valine [periplasm]

248. L-valine transport via ABC system, periplasmatic
   ATP [cytosol] + H2O [cytosol] + L-valine [periplasm] -> ADP [cytosol] + H+ [cytosol] + phosphate [cytosol] + L-valine [cytosol]

Subsystem: Transport, periplasmatic